EMBL GEMs Paenibacillus terrigena DSM 21567: Starch and sucrose metabolism
Organism: Paenibacillus terrigena DSM 21567
4 reactions and 5 genes.
The model file names no subsystems; reactions are grouped by the subsystem or pathway that their identifiers have in BiGG, VMH, KEGG or MetaCyc, so a group may be only a fragment of its pathway.

1. Beta-glucosidase, EC 3.2.1.74
   H2O + Cellobiose → 2 D-Glucose  (cytosol)
   Genes: WP_018756819.1 or WP_018756823.1

2. Beta-glucoside kinase
   ATP + H2O + Cellobiose → ADP + D-Glucose 6-phosphate + D-Glucose + H+  (cytosol)
   Genes: WP_018757080.1

3. Alpha glucosidase, EC 3.2.1.20
   H2O + Maltose → 2 D-Glucose  (cytosol)
   Genes: WP_018754319.1

4. Maltose phosphorylase, EC 2.4.1.8
   Maltose + Phosphate → D-Glucose + Beta D Glucose 1 phosphate  (cytosol)
   Genes: WP_018757690.1